RNA biosynthesis > DNA-binding transcriptional regulation > beta-sheet DNA-binding domain > AHL family > clade-A transcription factor
Solanum tuberosum, MapMan bin assignment (Mercator4 v7, UniTato)

Identifier: 14.5.8.1.1
Parent bin: RNA biosynthesis > DNA-binding transcriptional regulation > beta-sheet DNA-binding domain > AHL family

Genes assigned to this bin (14):
Soltu.DM.01G029400 Soltu.DM.01G032120 Soltu.DM.04G030820 Soltu.DM.04G038060 Soltu.DM.05G023030 Soltu.DM.06G017620 Soltu.DM.07G022070 Soltu.DM.08G000340 Soltu.DM.08G004190 Soltu.DM.08G022850 Soltu.DM.08G026250 Soltu.DM.09G026110 Soltu.DM.11G007890 Soltu.DM.12G006640
